Alpha-ribazole biosynthesis in Teichococcus coralli

Class: Nucleoside biosynthesis. Proteins placed by automatic annotation (unreviewed entries).

Sub-pathway: alpha-ribazole from 5,6-dimethylbenzimidazole
Step 1 of 2: nicotinate-nucleotide--dimethylbenzimidazole phosphoribosyltransferase (EC 2.4.2.21). Genes: cobT (E0493_12375, A0A845BDF1)
  5,6-dimethylbenzimidazole + nicotinate beta-D-ribonucleotide = alpha-ribazole 5'-phosphate + nicotinate + H(+) [RHEA:11196]
